Organism: Citrus clementina
Source: MapMan bin assignment (PLAZA 5.0)

Genes assigned to this bin (1):
- LOC18035526 (uncharacterized protein At2g27730, mitochondrial)

MapMan bin: Cellular respiration > oxidative phosphorylation > NADH dehydrogenase complex > non-core modules > component P2
Identifier: 2.4.1.4.9
Parent bin: Cellular respiration > oxidative phosphorylation > NADH dehydrogenase complex > non-core modules
